Protein lipoylation via endogenous pathway in Halorubrum tropicale

Class: Protein modification. Proteins placed by automatic annotation (unreviewed entries).

Sub-pathway: protein N(6)-(lipoyl)lysine from octanoyl-[acyl-carrier-protein]
Step 2 of 2: lipoyl synthase (EC 2.8.1.8). Genes: lipA (AMR74_04460, A0A0M9AV55)
  [[Fe-S] cluster scaffold protein carrying a second [4Fe-4S](2+) cluster] + N(6)-octanoyl-L-lysyl-[protein] + 2 oxidized [2Fe-2S]-[ferredoxin] + 2 S-adenosyl-L-methionine + 4 H(+) = [[Fe-S] cluster scaffold protein] + N(6)-[(R)-dihydrolipoyl]-L-lysyl-[protein] + 4 Fe(3+) + 2 hydrogen sulfide + 2 5'-deoxyadenosine + 2 L-methionine + 2 reduced [2Fe-2S]-[ferredoxin] [RHEA:16585]
